# Methane metabolism - Streptococcus pneumoniae INV200 (serotype 14)
KEGG pathway snv00680
Organism: Streptococcus pneumoniae INV200 (serotype 14) (Prokaryotes > Bacteria > Bacilli > Streptococcus)
The steps and any description are KEGG's general ones. This genome's genes are matched to them by orthology.
Class: Metabolism > Energy metabolism

Methane is metabolized principally by methanotrophs and methanogens in the global carbon cycle. Methanotrophs consume methane as the only source of carbon, while methanogens produce methane as a metabolic byproduct. Methylotrophs, which are microorganisms that can obtain energy for growth by oxidizing one-carbon compounds, such as methanol and methane, are situated between methanotrophs and methanogens. Methanogens can obtain energy for growth by converting a limited number of substrates to methane under anaerobic conditions. Three types of methanogenic pathways are known: CO2 to methane, methanol to methane, and acetate to methane. Methanogens use 2-mercaptoethanesulfonate (CoM; coenzyme M) as the terminal methyl carrier in methanogenesis and have four enzymes for CoM biosynthesis. Coenzyme B-Coenzyme M heterodisulfide reductase (Hdr), requiring for the final reaction steps of methanogenic pathway, is divided into two types: cytoplasmic HdrABC in most methanogens and membrane-bound HdrED in Methanosarcina species. In methanotrophs and methyltrophs methane is oxidized to form formaldehyde, which is at the diverging point for further oxidation to CO2 for energy source and assimilation for biosynthesis. There are three pathways that convert formaldehyde to C2 or C3 compounds: serine pathway, ribulose monophosphate pathway, and xylulose monophosphate pathway. The first two pathways are found in prokaryotes and the third is found in yeast. As a special case of methylotrophs, various amines can be used as carbon sources in trimethylamine metabolism.

Formaldehyde assimilation, ribulose monophosphate pathway (module M00345, partly present):
(1) D-Ribulose 5-phosphate + Formaldehyde => D-arabino-Hex-3-ulose 6-phosphate. Reaction R05338. No gene is listed for this step.
(2) D-arabino-Hex-3-ulose 6-phosphate => D-Fructose 6-phosphate. Reaction R05339. No gene is listed for this step.
(3) D-Fructose 6-phosphate => D-Fructose 1,6-bisphosphate. ATP + D-Fructose 6-phosphate <=> ADP + D-Fructose 1,6-bisphosphate (R00756, EC 2.7.1.11). Catalysed by 6-phosphofructokinase 1: pfk (SPNINV200_08200).
(4) D-Fructose 1,6-bisphosphate <=> D-Glyceraldehyde 3-phosphate. D-Fructose 1,6-bisphosphate <=> Glycerone phosphate + D-Glyceraldehyde 3-phosphate (R01068, EC 4.1.2.13). Catalysed by fructose-bisphosphate aldolase, class II: fba (SPNINV200_05330).

Further reactions:
- Glycine => L-Serine. 5,10-Methylenetetrahydrofolate + Glycine + H2O <=> Tetrahydrofolate + L-Serine (R00945, EC 2.1.2.1). Catalysed by glycine hydroxymethyltransferase: glyA (SPNINV200_09430).
- 2-Phospho-D-glycerate <=> Phosphoenolpyruvate. 2-Phospho-D-glycerate <=> Phosphoenolpyruvate + H2O (R00658, EC 4.2.1.11). Catalysed by enolase 1/2/3: eno (SPNINV200_10800).
- Phosphoenolpyruvate => Oxaloacetate. Orthophosphate + Oxaloacetate <=> H2O + Phosphoenolpyruvate + CO2 (R00345, EC 4.1.1.31). Catalysed by phosphoenolpyruvate carboxylase: ppc (SPNINV200_11370).
- Acetate <=> Acetyl phosphate. ATP + Acetate <=> ADP + Acetyl phosphate (R00315, EC 2.7.2.1). Catalysed by acetate kinase: ackA (SPNINV200_18570).
- Acetyl phosphate <=> Acetyl-CoA. Acetyl-CoA + Orthophosphate <=> CoA + Acetyl phosphate (R00230, EC 2.3.1.8). Catalysed by phosphate acetyltransferase: pta (SPNINV200_11050).
- L-Serine => 5,10-Methylenetetrahydromethanopterin. L-Serine + 5,6,7,8-Tetrahydromethanopterin <=> 5,10-Methylenetetrahydromethanopterin + Glycine + H2O (R09099, EC 2.1.2.1). Catalysed by glycine hydroxymethyltransferase: glyA.
- 2-Phospho-D-glycerate <=> 3-Phospho-D-glycerate (R01518, EC 5.4.2.11). Catalysed by 2,3-bisphosphoglycerate-dependent phosphoglycerate mutase: gpmA (SPNINV200_14800).

Compounds on the reference map, across all species:
CO2; Pyruvate; Acetyl-CoA; Acetate; Oxaloacetate; Glycine; Glyoxylate; Formate; L-Serine; Formaldehyde; Phosphoenolpyruvate; L-Tyrosine; D-Fructose 6-phosphate; Tetrahydrofolate; Glycerone phosphate; D-Glyceraldehyde 3-phosphate; Methanol; 5,10-Methylenetetrahydrofolate; (S)-Malate; Hydroxypyruvate; Glycerone; 3-Phospho-D-glycerate; D-Ribulose 5-phosphate; Methylamine; Acetyl phosphate; D-Xylulose 5-phosphate; CO; D-Glycerate; 2-Oxoadipate; D-Fructose 1,6-bisphosphate; Tyramine; Dimethylamine; Trimethylamine; Sulfoacetaldehyde; 2-Phospho-D-glycerate; Methanofuran; Coenzyme F420; Formylmethanofuran; O-Phospho-L-serine; S-Formylglutathione; N-Methyl-L-glutamate; Reduced coenzyme F420; Trimethylamine N-oxide; 5,6,7,8-Tetrahydromethanopterin; 5-Formyl-5,6,7,8-tetrahydromethanopterin; Methane; 3-Phosphonooxypyruvate; Coenzyme M; 2-(Methylthio)ethanesulfonate; 5,10-Methenyltetrahydromethanopterin; L-Malyl-CoA; 5,10-Methylenetetrahydromethanopterin; 5-Methyl-5,6,7,8-tetrahydromethanopterin; Coenzyme B; 5-Amino-6-(1-D-ribitylamino)uracil; Coenzyme M 7-mercaptoheptanoylthreonine-phosphate heterodisulfide; 3-Sulfopyruvate; D-arabino-Hex-3-ulose 6-phosphate; (2R)-O-Phospho-3-sulfolactate; (2R)-3-Sulfolactate; S-(Hydroxymethyl)glutathione; (R)-(Homo)2-citrate; 2-Oxopimelate; 2-Oxosuberate; 7-Oxoheptanoic acid; 7-Mercaptoheptanoic acid; 7-Mercaptoheptanoylthreonine; (-)-threo-Iso(homo)2-citrate; (R)-(Homo)3-citrate; (-)-threo-Iso(homo)3-citrate; 5-Methyl-H4SPT; Tetrahydrosarcinapterin; Coenzyme F420-3; Coenzyme F420-1; Coenzyme F420-0; 7,8-Didemethyl-8-hydroxy-5-deazariboflavin; (2S)-Lactyl-2-diphospho-5'-guanosine; (2S)-2-Phospholactate; cis-(Homo)2-aconitate; cis-(Homo)3-aconitate; gamma-Glutamyltyramine; (5-Formylfuran-3-yl)methyl phosphate; [5-(Aminomethyl)furan-3-yl]methyl phosphate; [5-(Aminomethyl)furan-3-yl]methyl diphosphate; (4-{4-[2-(gamma-L-Glutamylamino)ethyl]phenoxymethyl}furan-2-yl)methanamine; 5-Amino-5-(4-hydroxybenzyl)-6-(D-ribitylimino)-5,6-dihydrouracil; Dehydro coenzyme F420-0; Enolpyruvoyl-2-diphospho-5'-guanosine

Related pathways:
- Glycolysis / Gluconeogenesis; Pentose phosphate pathway; Glycine, serine and threonine metabolism; Lysine biosynthesis; Glyoxylate and dicarboxylate metabolism; Other carbon fixation pathways; Riboflavin metabolism; Folate biosynthesis; Nitrogen metabolism; Sulfur metabolism
